A KEGG organism pathway
Organism: Vibrio campbellii ATCC BAA-1116 (Prokaryotes > Bacteria > other Gammaproteobacteria > Vibrio)
The steps and any description are KEGG's general ones. This genome's genes are matched to them by orthology.

## Genes
  M892_08070: RNA pyrophosphohydrolase [K08311; EC 3.6.1.-]
  M892_16370: ribonuclease E [K08300; EC 3.1.26.12]
  M892_11025: RNA helicase [K03732; EC 5.6.2.7]
  eno (M892_13480): enolase [K01689; EC 4.2.1.11]
  eno (M892_19270): enolase [K01689; EC 4.2.1.11]
  M892_14130: polynucleotide phosphorylase/polyadenylase [K00962; EC 2.7.7.8]
  M892_06015: RNA helicase [K11927; EC 5.6.2.7]
  M892_19875: RNA helicase [K11927; EC 5.6.2.7]
  M892_22140: DEAD/DEAH box helicase [K11927; EC 5.6.2.7]
  M892_24200: RNA helicase [K11927; EC 5.6.2.7]
  M892_12185: exoribonuclease R [K12573; EC 3.1.13.1]
  M892_11000: ATP-dependent DNA helicase RecQ [K03654; EC 5.6.2.4]
  M892_14775: ATP-dependent DNA helicase RecQ [K03654; EC 5.6.2.4]
  rho (M892_11035): transcription termination factor Rho [K03628]
  M892_11885: 6-phosphofructokinase [K00850; EC 2.7.1.11]
  dnaK (M892_07270): molecular chaperone DnaK [K04043]
  groEL (M892_11900): molecular chaperone GroEL [K04077; EC 5.6.1.7]
  M892_12140: RNA-binding protein Hfq [K03666]
  M892_07755: polyphosphate kinase [K00937; EC 2.7.4.1]
  M892_07720: polyphosphate kinase [K22468; EC 2.7.4.34]
  pcnB (M892_13850): poly(A) polymerase I [K00970; EC 2.7.7.19]

The pathway described above: RNA degradation - Vibrio campbellii ATCC BAA-1116
KEGG pathway vca03018
Class: Genetic Information Processing > Folding, sorting and degradation

The correct processing, quality control and turnover of cellular RNA molecules are critical to many aspects in the expression of genetic information. In eukaryotes, two major pathways of mRNA decay exist and both pathways are initiated by poly(A) shortening of the mRNA. In the 5' to 3' pathway, this is followed by decapping which then permits the 5' to 3' exonucleolytic degradation of transcripts. In the 3' to 5' pathway, the exosome, a large multisubunit complex, plays a key role. The exosome exists in archaeal cells, too. In bacteria, endoribonuclease E, a key enzyme involved in RNA decay and processing, organizes a protein complex called degradosome. RNase E or R interacts with the phosphate-dependent exoribonuclease polynucleotide phosphorylase, DEAD-box helicases, and additional factors in the RNA-degrading complex.
